FMN biosynthesis in Methylotenera oryzisoli

Class: Cofactor biosynthesis. Proteins placed by automatic annotation (unreviewed entries).

Sub-pathway: FMN from riboflavin (ATP route)
Step 1 of 1: riboflavin kinase (EC 2.7.1.26); FAD synthase (EC 2.7.7.2). Genes: C3Y98_00610 (A0A4Y9VW09)
  riboflavin + ATP = FMN + ADP + H(+) [RHEA:14357]
  FMN + ATP + H(+) = FAD + diphosphate [RHEA:17237]
